# Aminoacyl-tRNA biosynthesis - Rubrivivax benzoatilyticus
KEGG pathway rbn00970
Organism: Rubrivivax benzoatilyticus (Prokaryotes > Bacteria > Betaproteobacteria > Rubrivivax)
Genes are placed on KEGG's reference pathway by orthology. The organism may not use every step.
Class: Genetic Information Processing > Translation

Reactions
* L-Tyrosine => L-Tyrosyl-tRNA(Tyr). ATP + L-Tyrosine + tRNA(Tyr) <=> AMP + Diphosphate + L-Tyrosyl-tRNA(Tyr) (R02918, EC 6.1.1.1). Catalysed by tyrosyl-tRNA synthetase: RBXJA2T_14406.
* L-Alanine => L-Alanyl-tRNA. ATP + L-Alanine + tRNA(Ala) <=> AMP + Diphosphate + L-Alanyl-tRNA (R03038, EC 6.1.1.7). Catalysed by alanyl-tRNA synthetase: alaS (RBXJA2T_18318).
* L-Arginine => L-Arginyl-tRNA(Arg). ATP + L-Arginine + tRNA(Arg) <=> AMP + Diphosphate + L-Arginyl-tRNA(Arg) (R03646, EC 6.1.1.19). Catalysed by arginyl-tRNA synthetase: argS (RBXJA2T_00734).
* L-Asparaginyl-tRNA(Asn) => L-Aspartyl-tRNA(Asn). L-Asparaginyl-tRNA(Asn) + L-Glutamate + Orthophosphate + ADP <=> L-Aspartyl-tRNA(Asn) + L-Glutamine + ATP + H2O (R04212, EC 6.3.5.6). Catalysed by aspartyl-tRNA(Asn)/glutamyl-tRNA(Gln) amidotransferase subunit A: gatA (RBXJA2T_07678), RBXJA2T_17996, RBXJA2T_18959; aspartyl-tRNA(Asn)/glutamyl-tRNA(Gln) amidotransferase subunit B: RBXJA2T_07673; aspartyl-tRNA(Asn)/glutamyl-tRNA(Gln) amidotransferase subunit C: gatC (RBXJA2T_07683).
* L-Cysteine => L-Cysteinyl-tRNA(Cys). ATP + L-Cysteine + tRNA(Cys) <=> AMP + Diphosphate + L-Cysteinyl-tRNA(Cys) (R03650, EC 6.1.1.16). Catalysed by cysteinyl-tRNA synthetase: cysS (RBXJA2T_10464).
* L-Glutamine => Glutaminyl-tRNA. ATP + L-Glutamine + tRNA(Gln) <=> AMP + Diphosphate + Glutaminyl-tRNA (R03652, EC 6.1.1.18). Catalysed by glutaminyl-tRNA synthetase: RBXJA2T_10861.
* Glutaminyl-tRNA => L-Glutamyl-tRNA(Gln). Glutaminyl-tRNA + L-Glutamate + Orthophosphate + ADP <=> L-Glutamyl-tRNA(Gln) + L-Glutamine + ATP + H2O (R03905, EC 6.3.5.7). Catalysed by aspartyl-tRNA(Asn)/glutamyl-tRNA(Gln) amidotransferase subunit A: gatA, RBXJA2T_17996, RBXJA2T_18959; aspartyl-tRNA(Asn)/glutamyl-tRNA(Gln) amidotransferase subunit B: RBXJA2T_07673; aspartyl-tRNA(Asn)/glutamyl-tRNA(Gln) amidotransferase subunit C: gatC.
* Glycine => Glycyl-tRNA(Gly). ATP + Glycine + tRNA(Gly) <=> AMP + Diphosphate + Glycyl-tRNA(Gly) (R03654, EC 6.1.1.14). Catalysed by glycyl-tRNA synthetase alpha chain: glyQ (RBXJA2T_02941); glycyl-tRNA synthetase beta chain: glyS (RBXJA2T_02946).
* L-Histidine => L-Histidyl-tRNA(His). ATP + L-Histidine + tRNA(His) <=> AMP + Diphosphate + L-Histidyl-tRNA(His) (R03655, EC 6.1.1.21). Catalysed by histidyl-tRNA synthetase: hisS (RBXJA2T_17921).
* L-Isoleucine => L-Isoleucyl-tRNA(Ile). ATP + L-Isoleucine + tRNA(Ile) <=> AMP + Diphosphate + L-Isoleucyl-tRNA(Ile) (R03656, EC 6.1.1.5). Catalysed by isoleucyl-tRNA synthetase: ileS (RBXJA2T_16677).
* L-Leucine => L-Leucyl-tRNA. ATP + L-Leucine + tRNA(Leu) <=> AMP + Diphosphate + L-Leucyl-tRNA (R03657, EC 6.1.1.4). Catalysed by leucyl-tRNA synthetase: RBXJA2T_02837.
* L-Lysine => L-Lysyl-tRNA. ATP + L-Lysine + tRNA(Lys) <=> AMP + Diphosphate + L-Lysyl-tRNA (R03658, EC 6.1.1.6). Catalysed by lysyl-tRNA synthetase, class II: lysS (RBXJA2T_06715).
* L-Methionine => L-Methionyl-tRNA. ATP + L-Methionine + tRNA(Met) <=> AMP + Diphosphate + L-Methionyl-tRNA (R03659, EC 6.1.1.10). Catalysed by methionyl-tRNA synthetase: metG (RBXJA2T_17449).
* L-Methionyl-tRNA + 10-Formyltetrahydrofolate <=> Tetrahydrofolate + N-Formylmethionyl-tRNA (R03940, EC 2.1.2.9). Catalysed by methionyl-tRNA formyltransferase: RBXJA2T_06225.
* L-Phenylalanine => L-Phenylalanyl-tRNA(Phe). ATP + L-Phenylalanine + tRNA(Phe) <=> AMP + Diphosphate + L-Phenylalanyl-tRNA(Phe) (R03660, EC 6.1.1.20). Catalysed by phenylalanyl-tRNA synthetase alpha chain: RBXJA2T_08780; phenylalanyl-tRNA synthetase beta chain: pheT (RBXJA2T_08775).
* L-Proline => L-Prolyl-tRNA(Pro). ATP + L-Proline + tRNA(Pro) <=> AMP + Diphosphate + L-Prolyl-tRNA(Pro) (R03661, EC 6.1.1.15). Catalysed by prolyl-tRNA synthetase: RBXJA2T_11643.
* L-Serine => L-Seryl-tRNA(Ser). ATP + L-Serine + tRNA(Ser) <=> AMP + Diphosphate + L-Seryl-tRNA(Ser) (R03662, EC 6.1.1.11). Catalysed by seryl-tRNA synthetase: RBXJA2T_18488.
* L-Threonine => L-Threonyl-tRNA(Thr). ATP + L-Threonine + tRNA(Thr) <=> AMP + Diphosphate + L-Threonyl-tRNA(Thr) (R03663, EC 6.1.1.3). Catalysed by threonyl-tRNA synthetase: RBXJA2T_08800.
* L-Tryptophan => L-Tryptophanyl-tRNA(Trp). ATP + L-Tryptophan + tRNA(Trp) <=> AMP + Diphosphate + L-Tryptophanyl-tRNA(Trp) (R03664, EC 6.1.1.2). Catalysed by tryptophanyl-tRNA synthetase: RBXJA2T_09167.
* L-Valine => L-Valyl-tRNA(Val). ATP + L-Valine + tRNA(Val) <=> AMP + Diphosphate + L-Valyl-tRNA(Val) (R03665, EC 6.1.1.9). Catalysed by valyl-tRNA synthetase: valS (RBXJA2T_09297).
* L-Aspartate => L-Aspartyl-tRNA(Asp). tRNA(Asp) + L-Aspartate + ATP <=> L-Aspartyl-tRNA(Asp) + Diphosphate + AMP (R05577, EC 6.1.1.12). Catalysed by aspartyl-tRNA synthetase: aspS (RBXJA2T_07095).
* L-Glutamate => L-Glutamyl-tRNA(Glu). tRNA(Glu) + L-Glutamate + ATP <=> L-Glutamyl-tRNA(Glu) + Diphosphate + AMP (R05578, EC 6.1.1.17). Catalysed by glutamyl-tRNA synthetase: RBXJA2T_00924.
* L-Serine => L-Seryl-tRNA(Sec). ATP + L-Serine + tRNA(Sec) <=> AMP + Diphosphate + L-Seryl-tRNA(Sec) (R08218, EC 6.1.1.11). Catalysed by seryl-tRNA synthetase: RBXJA2T_18488.
* L-Seryl-tRNA(Sec) => L-Selenocysteinyl-tRNA(Sec). L-Seryl-tRNA(Sec) + Selenophosphoric acid <=> L-Selenocysteinyl-tRNA(Sec) + Orthophosphate (R08219, EC 2.9.1.1). Catalysed by L-seryl-tRNA(Ser) seleniumtransferase: RBXJA2T_07235.

Other genes on the map
* RBXJA2T_t00990: tRNA-Ala [K14218]
* RBXJA2T_t01642: tRNA-Ala [K14218]
* RBXJA2T_t14948: tRNA-Ala [K14218]
* RBXJA2T_t03573: tRNA-Arg [K14219]
* RBXJA2T_t08195: tRNA-Arg [K14219]
* RBXJA2T_t17586: tRNA-Arg [K14219]
* RBXJA2T_t19056: tRNA-Arg [K14219]
* RBXJA2T_t17419: tRNA-Asn [K14220]
* RBXJA2T_t18784: tRNA-Asp [K14221]
* RBXJA2T_t19535: tRNA-Cys [K14222]
* RBXJA2T_t15775: tRNA-Gln [K14223]
* RBXJA2T_t00986: tRNA-Glu [K14224]
* RBXJA2T_t00988: tRNA-Glu [K14224]
* RBXJA2T_t02919: tRNA-Gly [K14225]
* RBXJA2T_t03240: tRNA-Gly [K14225]
* RBXJA2T_t18780: tRNA-Gly [K14225]
* RBXJA2T_t19537: tRNA-Gly [K14225]
* RBXJA2T_t00644: tRNA-His [K14226]
* RBXJA2T_t01644: tRNA-Ile [K14227]
* RBXJA2T_t09819: tRNA-Leu [K14228]
* RBXJA2T_t12914: tRNA-Leu [K14228]
* RBXJA2T_t18173: tRNA-Leu [K14228]
* RBXJA2T_t19533: tRNA-Leu [K14228]
* RBXJA2T_t19539: tRNA-Leu [K14228]
* RBXJA2T_t07324: tRNA-Lys [K14229]
* RBXJA2T_t07326: tRNA-Lys [K14229]
* RBXJA2T_t02297: tRNA-Met [K14230]
* RBXJA2T_t11777: tRNA-Met [K14230]
* RBXJA2T_t15777: tRNA-Met [K14230]
* RBXJA2T_t02921: tRNA-Phe [K14231]
* RBXJA2T_t09022: tRNA-Pro [K14232]
* RBXJA2T_t11775: tRNA-Pro [K14232]
* RBXJA2T_t19678: tRNA-Pro [K14232]
* RBXJA2T_t10536: tRNA-Ser [K14233]
* RBXJA2T_t13966: tRNA-Ser [K14233]
* RBXJA2T_t18782: tRNA-Ser [K14233]
* RBXJA2T_t19541: tRNA-Ser [K14233]
* RBXJA2T_t03238: tRNA-Thr [K14234]
* RBXJA2T_t07322: tRNA-Thr [K14234]
* RBXJA2T_t11303: tRNA-Thr [K14234]
* RBXJA2T_t03309: tRNA-Trp [K14235]
* RBXJA2T_t03242: tRNA-Tyr [K14236]
* RBXJA2T_t00642: tRNA-Val [K14237]
* RBXJA2T_t03391: tRNA-Val [K14237]
* RBXJA2T_t05990: tRNA-Val [K14237]
* RBXJA2T_t07328: tRNA-Sec [K14238]
